Nitrate reduction (denitrification) in Marinobacter excellens LAMA 842

Class: Nitrogen metabolism. Proteins placed by automatic annotation (unreviewed entries).

Sub-pathway: dinitrogen from nitrate
Step 4 of 4: nitrous-oxide reductase (EC 1.7.2.4). Genes: nosZ (J122_2576, A0A137S8F7)
  N2 + 2 Fe(III)-[cytochrome c] + H2O = nitrous oxide + 2 Fe(II)-[cytochrome c] + 2 H(+) [RHEA:43108]
